A KEGG organism pathway
Organism: Amycolatopsis roodepoortensis (Prokaryotes > Bacteria > Actinomycetota > Amycolatopsis)
Projected from a reference pathway through KEGG orthologs, so not all of it need apply to this organism.

Reaction sequence 1
1. D-Glucose 1-phosphate => dTDP-glucose. dTTP + D-Glucose 1-phosphate <=> Diphosphate + dTDP-glucose (R02328, EC 2.7.7.24). Catalysed by glucose-1-phosphate thymidylyltransferase: rfbA (NQK81_19900).
2. dTDP-glucose => dTDP-4-oxo-6-deoxy-D-glucose. dTDP-glucose <=> dTDP-4-oxo-6-deoxy-D-glucose + H2O (R06513, EC 4.2.1.46). Catalysed by dTDP-glucose 4,6-dehydratase: NQK81_06635, rfbB (NQK81_17925).
3. dTDP-4-oxo-6-deoxy-D-glucose <=> dTDP-4-dehydro-beta-L-rhamnose (R06514, EC 5.1.3.13). Catalysed by dTDP-4-dehydrorhamnose 3,5-epimerase: NQK81_19980.
4. dTDP-4-dehydro-beta-L-rhamnose => dTDP-L-rhamnose. dTDP-L-rhamnose + NADP+ <=> dTDP-4-dehydro-beta-L-rhamnose + NADPH + H+ (R02777, EC 1.1.1.133). Catalysed by dTDP-4-dehydrorhamnose reductase: rfbD (NQK81_17920).

Reaction sequence 2 (genes listed for only part of it)
1. dTDP-4-oxo-6-deoxy-D-glucose => dTDP-3,4-dioxo-2,6-dideoxy-D-glucose. dTDP-4-oxo-6-deoxy-D-glucose <=> dTDP-3,4-dioxo-2,6-dideoxy-D-glucose + H2O (R05518, EC 4.2.1.159). Catalysed by dTDP-4-dehydro-6-deoxy-alpha-D-glucopyranose 2,3-dehydratase: NQK81_15400.
2. dTDP-3,4-dioxo-2,6-dideoxy-D-glucose => dTDP-4-oxo-2,6-dideoxy-D-allose. Reaction R11051. No gene is listed for this step.
3. dTDP-4-oxo-2,6-dideoxy-D-allose => dTDP-3-methyl-4-oxo-2,6-dideoxy-D-glucose. Reaction R08933. No gene is listed for this step.
4. dTDP-3-methyl-4-oxo-2,6-dideoxy-D-glucose <=> dTDP-3-methyl-4-oxo-2,6-dideoxy-L-allose (R08934, EC 5.1.3.-). Catalysed by 5-epimerase: NQK81_15385, NQK81_32135.
5. dTDP-3-methyl-4-oxo-2,6-dideoxy-L-allose => dTDP-L-mycarose. dTDP-3-methyl-4-oxo-2,6-dideoxy-L-allose + NADPH + H+ <=> dTDP-L-mycarose + NADP+ (R06436, EC 1.1.1.-). Catalysed by dTDP-4-keto-6-deoxy-L-hexose 4-reductase: NQK81_15395.

Reaction sequence 3 (genes listed for only part of it)
1. dTDP-4-oxo-6-deoxy-D-glucose => dTDP-3,4-dioxo-2,6-dideoxy-D-glucose. Reaction R05518 (NQK81_15400), as in step 1 of reaction sequence 2.
2. dTDP-3,4-dioxo-2,6-dideoxy-D-glucose => dTDP-3-amino-2,3,6-trideoxy-4-keto-D-glucose. dTDP-3,4-dioxo-2,6-dideoxy-D-glucose + L-Glutamate <=> dTDP-3-amino-2,3,6-trideoxy-4-keto-D-glucose + 2-Oxoglutarate (R06631, EC 2.6.1.-). Catalysed by dTDP-3-amino-2,3,6-trideoxy-4-keto-D-glucose/dTDP-3-amino-3,4,6-trideoxy-alpha-D-glucose/dTDP-2,6-dideoxy-D-kanosamine transaminase: NQK81_15390.
3. dTDP-3-amino-2,3,6-trideoxy-4-keto-D-glucose => dTDP-3-N,N-dimethylamino-2,3,6-trideoxy-4-keto-D-glucose. Reaction R11045. No gene is listed for this step.
4. dTDP-3-N,N-dimethylamino-2,3,6-trideoxy-4-keto-D-glucose <=> dTDP-3-N,N-dimethylamino-4-oxo-2,3,6-trideoxy-L-allose (R11046, EC 5.1.3.-). Catalysed by 5-epimerase: NQK81_15385, NQK81_32135.
5. dTDP-3-N,N-dimethylamino-4-oxo-2,3,6-trideoxy-L-allose => dTDP-L-megosamine. Reaction R11047. No gene is listed for this step.

Further reactions
* dTDP-4-oxo-2,6-dideoxy-D-allose <=> dTDP-4-oxo-2,6-dideoxy-L-mannose (R06433, EC 5.1.3.-). Catalysed by 5-epimerase: NQK81_15385, NQK81_32135.
* dTDP-3-oxo-4,6-dideoxy-D-glucose => dTDP-3-amino-3,4,6-trideoxy-D-glucose. dTDP-3-oxo-4,6-dideoxy-D-glucose + L-Glutamate <=> dTDP-3-amino-3,4,6-trideoxy-D-glucose + 2-Oxoglutarate (R06426, EC 2.6.1.106). Catalysed by dTDP-3-amino-2,3,6-trideoxy-4-keto-D-glucose/dTDP-3-amino-3,4,6-trideoxy-alpha-D-glucose/dTDP-2,6-dideoxy-D-kanosamine transaminase: NQK81_15390.
* dTDP-3-oxo-2,6-dideoxy-D-glucose <=> dTDP-2,6-dideoxy-D-kanosamine (R08928). Catalysed by dTDP-3-amino-2,3,6-trideoxy-4-keto-D-glucose/dTDP-3-amino-3,4,6-trideoxy-alpha-D-glucose/dTDP-2,6-dideoxy-D-kanosamine transaminase: NQK81_15390.
* dTDP-6-deoxy-beta-L-talose <=> dTDP-L-rhamnose (R10279, EC 5.1.3.25). Catalysed by dTDP-L-rhamnose 4-epimerase: NQK81_30095.

The pathway described above: Polyketide sugar unit biosynthesis - Amycolatopsis roodepoortensis
KEGG pathway aroo00523
Class: Metabolism > Metabolism of terpenoids and polyketides

Modules complete in this genome
* dTDP-L-Rha biosynthesis, Glc-1P => dTDP-L-Rha (M00793)
